SUMF2
Organism: Homo sapiens

Predicted complexes listed under this subunit:
- ARSI, SUMF2 [hu.MAP3]
- ARSI, TOMM20L, SUMF2 [hu.MAP3]
- ERP29, ARSI, SUMF2, ARSG [hu.MAP3]